Organism: Aegilops tauschii
Source: MapMan bin assignment (PLAZA 5.0)

Genes assigned to this bin (3):
- AET3Gv20680200
- AET3Gv20529900
- AET1Gv20855500

MapMan bin: Cellular respiration > oxidative phosphorylation > ATP synthase complex > membrane MF0 subcomplex > subunit g
Identifier: 2.4.6.1.5
Parent bin: Cellular respiration > oxidative phosphorylation > ATP synthase complex > membrane MF0 subcomplex
